One subsystem of AGORA2 Proteus vulgaris NCTC401, a genome-scale metabolic model of Proteus vulgaris NCTC401, version 2.01: 5 reactions and 7 genes.
Reactions are grouped by the subsystem they have in other AGORA2 strains.

reaction | equation | compartment | EC | gene rule | PMID
Sulfate adenyltransferase | ATP + GTP + H2O + sulfate → 5-adenylyl sulfate(2-) + GDP + phosphate + Diphosphate | cytoplasm | 2.7.7.4 | Proteus_vulgaris_NCTC401__.RAST.CDS.1531 and Proteus_vulgaris_NCTC401__.RAST.CDS.1532 | -
sulfite reductase (NADPH2) | 3 H2O + Hydrogen sulfide + 3 NADP+ ⇌ 5 H+ + 3 NADPH + Sulfite | cytoplasm | 1.8.2.2 | Proteus_vulgaris_NCTC401__.RAST.CDS.1536 and Proteus_vulgaris_NCTC401__.RAST.CDS.1535 | -
Thiosulfate Sulfurtransferase | hydrogen cyanide + thiosulfate(2-) ⇌ H+ + Sulfite + thiocyanate | cytoplasm | 2.8.1.1 | Proteus_vulgaris_NCTC401__.RAST.CDS.601 | -
AMP,sulfite:thioredoxin-disulfide oxidoreductase(adenosine-5-phosphosulfate-forming) | H2O + Phosphoadenosine phosphosulfate + Reduced thioredoxin → AMP + 2 H+ + phosphate + Sulfite + Oxidized thioredoxin | cytoplasm | 1.8.4.10 | unknown gene and Proteus_vulgaris_NCTC401__.RAST.CDS.1534 | -
Thioredoxin reductase (EC 1.8.1.9) | H+ + NADPH + Oxidized thioredoxin ⇌ NADP+ + Reduced thioredoxin | cytoplasm | 1.8.1.9 | Proteus_vulgaris_NCTC401__.RAST.CDS.992 | -

Genes: Proteus_vulgaris_NCTC401__.RAST.CDS.1534, Proteus_vulgaris_NCTC401__.RAST.CDS.1531, Proteus_vulgaris_NCTC401__.RAST.CDS.1532, Proteus_vulgaris_NCTC401__.RAST.CDS.1536, Proteus_vulgaris_NCTC401__.RAST.CDS.1535, Proteus_vulgaris_NCTC401__.RAST.CDS.601, Proteus_vulgaris_NCTC401__.RAST.CDS.992

Subsystem: Sulfur metabolism